D-glycero-D-manno-heptose 7-phosphate biosynthesis in Ginsengibacter hankyongi

Class: Carbohydrate biosynthesis. Proteins placed by automatic annotation (unreviewed entries).

Sub-pathway: D-glycero-alpha-D-manno-heptose 7-phosphate and D-glycero-beta-D-manno-heptose 7-phosphate from sedoheptulose 7-phosphate
Step 1 of 1: D-sedoheptulose-7-phosphate isomerase (EC 5.3.1.28). Genes: gmhA (FW778_18710, A0A5J5ID97)
  2 D-sedoheptulose 7-phosphate = D-glycero-alpha-D-manno-heptose 7-phosphate + D-glycero-beta-D-manno-heptose 7-phosphate [RHEA:27489]
